Organism: Corynebacterium epidermidicanis. Proteins placed by automatic annotation (unreviewed entries).

Sub-pathway: chorismate from D-erythrose 4-phosphate and phosphoenolpyruvate
Step 1 of 7: 3-deoxy-7-phosphoheptulonate synthase (EC 2.5.1.54). Genes: CEPID_04390 (A0A0G3GNM6), CEPID_08450 (A0A0G3GSI6)
  D-erythrose 4-phosphate + phosphoenolpyruvate + H2O = 7-phospho-2-dehydro-3-deoxy-D-arabino-heptonate + phosphate [RHEA:14717]
Step 2 of 7: 3-dehydroquinate synthase (EC 4.2.3.4). Genes: aroB (CEPID_06945, A0A0G3GWP5)
  7-phospho-2-dehydro-3-deoxy-D-arabino-heptonate = 3-dehydroquinate + phosphate [RHEA:21968]
Step 3 of 7: 3-dehydroquinate dehydratase (EC 4.2.1.10). Genes: aroQ2 (CEPID_06940, A0A0G3GPX1)
  3-dehydroquinate = 3-dehydroshikimate + H2O [RHEA:21096]
Step 4 of 7: shikimate dehydrogenase (NADP(+)) (EC 1.1.1.25). Genes: aroE (CEPID_06965, A0A0G3GPX5)
  shikimate + NADP(+) = 3-dehydroshikimate + NADPH + H(+) [RHEA:17737]
Step 5 of 7: shikimate kinase (EC 2.7.1.71). Genes: aroK (CEPID_06950, A0A0G3GUQ3)
  shikimate + ATP = 3-phosphoshikimate + ADP + H(+) [RHEA:13121]
Step 6 of 7: 3-phosphoshikimate 1-carboxyvinyltransferase (EC 2.5.1.19). Genes: aroA (CEPID_03325, A0A0G3GPM9)
  3-phosphoshikimate + phosphoenolpyruvate = 5-O-(1-carboxyvinyl)-3-phosphoshikimate + phosphate [RHEA:21256]
Step 7 of 7: chorismate synthase (EC 4.2.3.5). Genes: aroC (CEPID_06955, A0A0G3GQ18)
  5-O-(1-carboxyvinyl)-3-phosphoshikimate = chorismate + phosphate [RHEA:21020]

Pathway: chorismate biosynthesis (metabolic intermediate biosynthesis) in Corynebacterium epidermidicanis.
